A KEGG organism pathway
Organism: Alkalicoccobacillus gibsonii (Prokaryotes > Bacteria > Bacilli > Alkalicoccobacillus)
The steps and any description are KEGG's general ones. This genome's genes are matched to them by orthology.

Reactions
- Succinate + Quinone => Fumarate + Hydroquinone. Quinone + Succinate <=> Hydroquinone + Fumarate (R02164, EC 1.3.5.1). Catalysed by succinate dehydrogenase flavoprotein subunit: BGM20_08160; succinate dehydrogenase iron-sulfur subunit: BGM20_08155; succinate dehydrogenase cytochrome b subunit: BGM20_08165.

Other genes on the map
- BGM20_10150: NADH dehydrogenase [K03885; EC 1.6.5.9]
- BGM20_10200: NADH dehydrogenase [K03885; EC 1.6.5.9]
- BGM20_00425: pyridine nucleotide-disulfide oxidoreductase [K03885; EC 1.6.5.9]
- BGM20_04985: cytochrome C oxidase Cbb3 [K03888; EC 7.1.1.8]
- BGM20_00310: protoheme IX farnesyltransferase [K02257; EC 2.5.1.141]
- BGM20_01810: protoheme IX farnesyltransferase [K02257; EC 2.5.1.141]
- BGM20_01830: cytochrome c oxidase subunit IVB [K02277; EC 7.1.1.9]
- BGM20_01825: cytochrome B oxidoreductase [K02276; EC 7.1.1.9]
- BGM20_01815: cytochrome c oxidase subunit II [K02275; EC 7.1.1.9]
- BGM20_01805: heme A synthase [K02259; EC 1.17.99.9]
- BGM20_13320: cytochrome aa3 quinol oxidase subunit IV [K02829; EC 7.1.1.5]
- BGM20_13325: cytochrome aa3 quinol oxidase subunit III [K02828; EC 7.1.1.5]
- BGM20_13330: cytochrome aa3 quinol oxidase subunit I [K02827; EC 7.1.1.5]
- BGM20_13335: cytochrome aa3 quinol oxidase subunit II [K02826; EC 7.1.1.5]
- BGM20_09310: cytochrome D ubiquinol oxidase subunit I [K00425; EC 7.1.1.7]
- BGM20_13660: cytochrome D ubiquinol oxidase subunit I [K00425; EC 7.1.1.7]
- BGM20_09315: hypothetical protein [K00426; EC 7.1.1.7]
- BGM20_13655: cytochrome d ubiquinol oxidase subunit 2 [K00426; EC 7.1.1.7]
- BGM20_12630: F0F1 ATP synthase subunit alpha [K02111; EC 7.1.2.2, 7.2.2.1]
- BGM20_12620: F0F1 ATP synthase subunit beta [K02112; EC 7.1.2.2, 7.2.2.1]
- BGM20_12625: F0F1 ATP synthase subunit gamma [K02115]
- BGM20_12635: F0F1 ATP synthase subunit delta [K02113]
- BGM20_12615: F0F1 ATP synthase subunit epsilon [K02114]
- BGM20_12655: F0F1 ATP synthase subunit A [K02108]
- BGM20_12640: ATP synthase F0 subunit B [K02109]
- BGM20_12650: F0F1 ATP synthase subunit C [K02110]
- BGM20_14565: manganese-dependent inorganic pyrophosphatase [K15986; EC 3.6.1.1]
- BGM20_11615: pyrophosphatase [K06019; EC 3.6.1.1]

This pathway is Oxidative phosphorylation - Alkalicoccobacillus gibsonii.
KEGG pathway bgi00190
Class: Metabolism > Energy metabolism

Modules complete in this genome
- Cytochrome aa3-600 menaquinol oxidase (M00416)
- F-type ATPase, prokaryotes and chloroplasts (M00157)
